Carotenoid biosynthesis - Methylomonas paludis
KEGG pathway mpad00906
Organism: Methylomonas paludis (Prokaryotes > Bacteria > other Gammaproteobacteria > Methylomonas)
Derived from the reference map by orthology, which does not show that the pathway is active here.
Class: Metabolism > Metabolism of terpenoids and polyketides

[Staphyloxanthin biosynthesis, bacteria, farnesyl-PP => staphyloxanthin (module M01038, partly present)]
1) trans,trans-Farnesyl diphosphate => Presqualene diphosphate. 2 trans,trans-Farnesyl diphosphate <=> Diphosphate + Presqualene diphosphate (R00702, EC 2.5.1.96). Catalysed by 4,4'-diapophytoene synthase: KEF85_15845.
2) Presqualene diphosphate => 4,4'-Diapophytoene. Presqualene diphosphate <=> 4,4'-Diapophytoene + Diphosphate (R09793, EC 2.5.1.96). Catalysed by 4,4'-diapophytoene synthase: KEF85_15845.
3) 4,4'-Diapophytoene => 4,4'-Diaponeurosporene. 4,4'-Diapophytoene + 3 FAD <=> 4,4'-Diaponeurosporene + 3 FADH2 (R07653, EC 1.3.8.2). Catalysed by 4,4'-diapophytoene desaturase: crtI (KEF85_14165).
4) 4,4'-Diaponeurosporene => 4,4'-Diaponeurosporen-4-al. 4,4'-Diaponeurosporene + 2 Reduced acceptor + 2 Oxygen <=> 4,4'-Diaponeurosporen-4-al + 2 Acceptor + 3 H2O (R09727, EC 1.14.99.44). Catalysed by diapolycopene oxygenase: crtI (KEF85_14155).
5) 4,4'-Diaponeurosporen-4-al => 4,4'-Diaponeurosporenic acid. 4,4'-Diaponeurosporen-4-al + Reduced acceptor + Oxygen <=> 4,4'-Diaponeurosporenic acid + Acceptor + H2O (R09728, EC 1.2.99.-). Catalysed by diapolycopene oxygenase: crtI.
6) 4,4'-Diaponeurosporenic acid => Glucosyl-4,4'-diaponeurosporenoate. Reaction R07655. No gene is listed for this step.
7) Glucosyl-4,4'-diaponeurosporenoate => Staphyloxanthin. Reaction R07656. No gene is listed for this step.

[Further reactions]
4,4'-Diaponeurosporene => 4,4'-Diaponeurosporenic acid. 4,4'-Diaponeurosporene + 3 Reduced acceptor + 3 Oxygen <=> 4,4'-Diaponeurosporenic acid + 3 Acceptor + 4 H2O (R07654). Catalysed by diapolycopene oxygenase: crtI.
4,4'-Diaponeurosporene => 4,4'-Diapolycopene. 4,4'-Diaponeurosporene + FAD <=> 4,4'-Diapolycopene + FADH2 (R09746, EC 1.3.8.2). Catalysed by 4,4'-diapophytoene desaturase: crtI.
4,4'-Diapolycopene => 4,4'-Diapolycopenedial. 4,4'-Diapolycopene + 4 Reduced acceptor + 4 Oxygen <=> 4,4'-Diapolycopenedial + 4 Acceptor + 6 H2O (R09671, EC 1.14.99.44). Catalysed by diapolycopene oxygenase: crtI.
